Organism: Glycine soja
Source: PlantRegMap (part 2 of 4)
Method: promoter scan with the factor's binding motif, no further support

Genes with the motif in their promoter, continued:
glysoja_011953, glysoja_011959, glysoja_011990, glysoja_011992, glysoja_011993, glysoja_012006, glysoja_012010, glysoja_012013, glysoja_012021, glysoja_012023, glysoja_012033, glysoja_012051, glysoja_012053, glysoja_012057, glysoja_012058, glysoja_012076, glysoja_012078, glysoja_012081, glysoja_012092, glysoja_012097, glysoja_012100, glysoja_012110, glysoja_012118, glysoja_012124, glysoja_012131,
glysoja_012133, glysoja_012136, glysoja_012142, glysoja_012143, glysoja_012145, glysoja_012147, glysoja_012166, glysoja_012174, glysoja_012175, glysoja_012177, glysoja_012179, glysoja_012183, glysoja_012191, glysoja_012195, glysoja_012212, glysoja_012215, glysoja_012217, glysoja_012230, glysoja_012231, glysoja_012235, glysoja_012241, glysoja_012244, glysoja_012253, glysoja_012259, glysoja_012262,
glysoja_012264, glysoja_012271, glysoja_012275, glysoja_012297, glysoja_012300, glysoja_012305, glysoja_012316, glysoja_012328, glysoja_012339, glysoja_012348, glysoja_012356, glysoja_012366, glysoja_012377, glysoja_012378, glysoja_012379, glysoja_012387, glysoja_012388, glysoja_012394, glysoja_012395, glysoja_012399, glysoja_012405, glysoja_012412, glysoja_012414, glysoja_012434, glysoja_012440,
glysoja_012441, glysoja_012445, glysoja_012450, glysoja_012451, glysoja_012457, glysoja_012458, glysoja_012465, glysoja_012470, glysoja_012479, glysoja_012483, glysoja_012492, glysoja_012494, glysoja_012499, glysoja_012500, glysoja_012521, glysoja_012523, glysoja_012541, glysoja_012543, glysoja_012548, glysoja_012553, glysoja_012565, glysoja_012567, glysoja_012573, glysoja_012576, glysoja_012579,
glysoja_012584, glysoja_012585, glysoja_012592, glysoja_012605, glysoja_012606, glysoja_012608, glysoja_012616, glysoja_012641, glysoja_012646, glysoja_012651, glysoja_012657, glysoja_012681, glysoja_012683, glysoja_012688, glysoja_012690, glysoja_012694, glysoja_012695, glysoja_012707, glysoja_012712, glysoja_012713, glysoja_012722, glysoja_012736, glysoja_012763, glysoja_012770, glysoja_012777,
glysoja_012782, glysoja_012794, glysoja_012798, glysoja_012801, glysoja_012802, glysoja_012805, glysoja_012810, glysoja_012829, glysoja_012849, glysoja_012853, glysoja_012858, glysoja_012862, glysoja_012875, glysoja_012877, glysoja_012898, glysoja_012912, glysoja_012916, glysoja_012926, glysoja_012931, glysoja_012936, glysoja_012948, glysoja_012965, glysoja_012972, glysoja_012990, glysoja_012994,
glysoja_012997, glysoja_012998, glysoja_013010, glysoja_013023, glysoja_013024, glysoja_013027, glysoja_013038, glysoja_013040, glysoja_013044, glysoja_013047, glysoja_013049, glysoja_013063, glysoja_013073, glysoja_013074, glysoja_013077, glysoja_013082, glysoja_013094, glysoja_013107, glysoja_013110, glysoja_013130, glysoja_013140, glysoja_013150, glysoja_013156, glysoja_013157, glysoja_013167,
glysoja_013170, glysoja_013171, glysoja_013172, glysoja_013176, glysoja_013181, glysoja_013199, glysoja_013204, glysoja_013212, glysoja_013213, glysoja_013215, glysoja_013227, glysoja_013232, glysoja_013235, glysoja_013257, glysoja_013262, glysoja_013268, glysoja_013289, glysoja_013301, glysoja_013306, glysoja_013310, glysoja_013316, glysoja_013329, glysoja_013354, glysoja_013358, glysoja_013360,
glysoja_013366, glysoja_013367, glysoja_013379, glysoja_013380, glysoja_013384, glysoja_013385, glysoja_013394, glysoja_013398, glysoja_013402, glysoja_013406, glysoja_013409, glysoja_013412, glysoja_013426, glysoja_013427, glysoja_013428, glysoja_013435, glysoja_013440, glysoja_013449, glysoja_013461, glysoja_013464, glysoja_013466, glysoja_013473, glysoja_013476, glysoja_013482, glysoja_013487,
glysoja_013515, glysoja_013524, glysoja_013560, glysoja_013561, glysoja_013586, glysoja_013593, glysoja_013600, glysoja_013617, glysoja_013627, glysoja_013630, glysoja_013638, glysoja_013641, glysoja_013647, glysoja_013648, glysoja_013653, glysoja_013660, glysoja_013661, glysoja_013668, glysoja_013672, glysoja_013675, glysoja_013699, glysoja_013700, glysoja_013713, glysoja_013714, glysoja_013718,
glysoja_013720, glysoja_013726, glysoja_013741, glysoja_013743, glysoja_013756, glysoja_013757, glysoja_013760, glysoja_013762, glysoja_013769, glysoja_013780, glysoja_013783, glysoja_013789, glysoja_013793, glysoja_013794, glysoja_013796, glysoja_013799, glysoja_013802, glysoja_013807, glysoja_013808, glysoja_013809, glysoja_013826, glysoja_013829, glysoja_013834, glysoja_013835, glysoja_013842,
glysoja_013844, glysoja_013850, glysoja_013853, glysoja_013870, glysoja_013877, glysoja_013886, glysoja_013888, glysoja_013901, glysoja_013910, glysoja_013928, glysoja_013965, glysoja_013967, glysoja_013977, glysoja_013979, glysoja_013984, glysoja_013987, glysoja_013991, glysoja_013994, glysoja_013998, glysoja_014000, glysoja_014001, glysoja_014013, glysoja_014028, glysoja_014056, glysoja_014064,
glysoja_014073, glysoja_014075, glysoja_014080, glysoja_014089, glysoja_014095, glysoja_014104, glysoja_014109, glysoja_014122, glysoja_014140, glysoja_014147, glysoja_014161, glysoja_014172, glysoja_014177, glysoja_014178, glysoja_014185, glysoja_014187, glysoja_014188, glysoja_014229, glysoja_014270, glysoja_014276, glysoja_014279, glysoja_014281, glysoja_014285, glysoja_014291, glysoja_014292,
glysoja_014303, glysoja_014307, glysoja_014308, glysoja_014309, glysoja_014312, glysoja_014314, glysoja_014318, glysoja_014321, glysoja_014334, glysoja_014345, glysoja_014384, glysoja_014389, glysoja_014396, glysoja_014405, glysoja_014412, glysoja_014416, glysoja_014418, glysoja_014422, glysoja_014423, glysoja_014425, glysoja_014441, glysoja_014448, glysoja_014450, glysoja_014453, glysoja_014463,
glysoja_014472, glysoja_014478, glysoja_014480, glysoja_014494, glysoja_014497, glysoja_014527, glysoja_014542, glysoja_014546, glysoja_014552, glysoja_014562, glysoja_014568, glysoja_014573, glysoja_014588, glysoja_014589, glysoja_014610, glysoja_014612, glysoja_014614, glysoja_014619, glysoja_014626, glysoja_014629, glysoja_014631, glysoja_014632, glysoja_014640, glysoja_014657, glysoja_014666,
glysoja_014678, glysoja_014687, glysoja_014704, glysoja_014708, glysoja_014710, glysoja_014723, glysoja_014732, glysoja_014737, glysoja_014739, glysoja_014741, glysoja_014751, glysoja_014753, glysoja_014762, glysoja_014767, glysoja_014769, glysoja_014774, glysoja_014778, glysoja_014779, glysoja_014781, glysoja_014803, glysoja_014805, glysoja_014811, glysoja_014812, glysoja_014820, glysoja_014822,
glysoja_014824, glysoja_014831, glysoja_014834, glysoja_014852, glysoja_014867, glysoja_014870, glysoja_014876, glysoja_014879, glysoja_014880, glysoja_014896, glysoja_014906, glysoja_014926, glysoja_014929, glysoja_014932, glysoja_014933, glysoja_014936, glysoja_014938, glysoja_014940, glysoja_014944, glysoja_014946, glysoja_014947, glysoja_014966, glysoja_014975, glysoja_014977, glysoja_014989,
glysoja_014992, glysoja_014993, glysoja_014994, glysoja_015014, glysoja_015016, glysoja_015021, glysoja_015024, glysoja_015027, glysoja_015030, glysoja_015032, glysoja_015034, glysoja_015042, glysoja_015077, glysoja_015079, glysoja_015086, glysoja_015091, glysoja_015100, glysoja_015105, glysoja_015106, glysoja_015110, glysoja_015120, glysoja_015124, glysoja_015131, glysoja_015132, glysoja_015134,
glysoja_015138, glysoja_015160, glysoja_015167, glysoja_015168, glysoja_015170, glysoja_015174, glysoja_015184, glysoja_015193, glysoja_015194, glysoja_015197, glysoja_015199, glysoja_015201, glysoja_015206, glysoja_015211, glysoja_015220, glysoja_015223, glysoja_015228, glysoja_015239, glysoja_015242, glysoja_015245, glysoja_015258, glysoja_015260, glysoja_015273, glysoja_015279, glysoja_015287,
glysoja_015290, glysoja_015292, glysoja_015295, glysoja_015311, glysoja_015317, glysoja_015318, glysoja_015319, glysoja_015322, glysoja_015330, glysoja_015337, glysoja_015339, glysoja_015351, glysoja_015355, glysoja_015368, glysoja_015374, glysoja_015376, glysoja_015427, glysoja_015430, glysoja_015442, glysoja_015450, glysoja_015453, glysoja_015454, glysoja_015455, glysoja_015463, glysoja_015467,
glysoja_015469, glysoja_015470, glysoja_015472, glysoja_015473, glysoja_015491, glysoja_015492, glysoja_015494, glysoja_015496, glysoja_015503, glysoja_015527, glysoja_015545, glysoja_015558, glysoja_015563, glysoja_015575, glysoja_015582, glysoja_015586, glysoja_015589, glysoja_015593, glysoja_015600, glysoja_015601, glysoja_015613, glysoja_015625, glysoja_015647, glysoja_015648, glysoja_015659,
glysoja_015663, glysoja_015679, glysoja_015686, glysoja_015695, glysoja_015697, glysoja_015699, glysoja_015704, glysoja_015721, glysoja_015728, glysoja_015732, glysoja_015745, glysoja_015757, glysoja_015787, glysoja_015794, glysoja_015802, glysoja_015809, glysoja_015836, glysoja_015843, glysoja_015857, glysoja_015860, glysoja_015864, glysoja_015874, glysoja_015878, glysoja_015881, glysoja_015887,
glysoja_015888, glysoja_015901, glysoja_015911, glysoja_015913, glysoja_015921, glysoja_015925, glysoja_015927, glysoja_015934, glysoja_015944, glysoja_015945, glysoja_015955, glysoja_015959, glysoja_015960, glysoja_015966, glysoja_015968, glysoja_015971, glysoja_015974, glysoja_015975, glysoja_015979, glysoja_015988, glysoja_015994, glysoja_015999, glysoja_016004, glysoja_016005, glysoja_016012,
glysoja_016016, glysoja_016018, glysoja_016025, glysoja_016030, glysoja_016034, glysoja_016037, glysoja_016044, glysoja_016047, glysoja_016055, glysoja_016061, glysoja_016062, glysoja_016065, glysoja_016067, glysoja_016080, glysoja_016082, glysoja_016095, glysoja_016102, glysoja_016111, glysoja_016124, glysoja_016133, glysoja_016142, glysoja_016169, glysoja_016171, glysoja_016190, glysoja_016197,
glysoja_016199, glysoja_016212, glysoja_016227, glysoja_016235, glysoja_016236, glysoja_016240, glysoja_016243, glysoja_016248, glysoja_016252, glysoja_016254, glysoja_016261, glysoja_016262, glysoja_016278, glysoja_016282, glysoja_016284, glysoja_016303, glysoja_016307, glysoja_016313, glysoja_016318, glysoja_016320, glysoja_016334, glysoja_016338, glysoja_016342, glysoja_016347, glysoja_016350,
glysoja_016365, glysoja_016378, glysoja_016382, glysoja_016383, glysoja_016391, glysoja_016404, glysoja_016413, glysoja_016417, glysoja_016424, glysoja_016438, glysoja_016444, glysoja_016445, glysoja_016448, glysoja_016451, glysoja_016463, glysoja_016464, glysoja_016481, glysoja_016487, glysoja_016503, glysoja_016513, glysoja_016532, glysoja_016540, glysoja_016549, glysoja_016550, glysoja_016554,
glysoja_016566, glysoja_016567, glysoja_016576, glysoja_016580, glysoja_016585, glysoja_016593, glysoja_016595, glysoja_016607, glysoja_016626, glysoja_016631, glysoja_016635, glysoja_016636, glysoja_016638, glysoja_016639, glysoja_016651, glysoja_016652, glysoja_016656, glysoja_016657, glysoja_016661, glysoja_016665, glysoja_016670, glysoja_016673, glysoja_016683, glysoja_016685, glysoja_016702,
glysoja_016705, glysoja_016713, glysoja_016717, glysoja_016726, glysoja_016738, glysoja_016747, glysoja_016756, glysoja_016761, glysoja_016768, glysoja_016770, glysoja_016771, glysoja_016786, glysoja_016789, glysoja_016825, glysoja_016826, glysoja_016831, glysoja_016837, glysoja_016838, glysoja_016841, glysoja_016847, glysoja_016848, glysoja_016858, glysoja_016863, glysoja_016872, glysoja_016886,
glysoja_016903, glysoja_016905, glysoja_016908, glysoja_016909, glysoja_016912, glysoja_016913, glysoja_016916, glysoja_016917, glysoja_016918, glysoja_016921, glysoja_016924, glysoja_016932, glysoja_016934, glysoja_016937, glysoja_016940, glysoja_016946, glysoja_016949, glysoja_016951, glysoja_016960, glysoja_016967, glysoja_016969, glysoja_016995, glysoja_016997, glysoja_017000, glysoja_017022,
glysoja_017031, glysoja_017038, glysoja_017048, glysoja_017054, glysoja_017055, glysoja_017061, glysoja_017062, glysoja_017085, glysoja_017093, glysoja_017112, glysoja_017121, glysoja_017144, glysoja_017150, glysoja_017162, glysoja_017163, glysoja_017177, glysoja_017181, glysoja_017182, glysoja_017183, glysoja_017209, glysoja_017213, glysoja_017218, glysoja_017232, glysoja_017238, glysoja_017248,
glysoja_017251, glysoja_017253, glysoja_017256, glysoja_017257, glysoja_017262, glysoja_017282, glysoja_017290, glysoja_017292, glysoja_017293, glysoja_017295, glysoja_017298, glysoja_017302, glysoja_017304, glysoja_017309, glysoja_017326, glysoja_017337, glysoja_017345, glysoja_017349, glysoja_017356, glysoja_017359, glysoja_017360, glysoja_017366, glysoja_017374, glysoja_017377, glysoja_017386,
glysoja_017391, glysoja_017393, glysoja_017399, glysoja_017419, glysoja_017424, glysoja_017439, glysoja_017460, glysoja_017475, glysoja_017484, glysoja_017490, glysoja_017510, glysoja_017511, glysoja_017530, glysoja_017532, glysoja_017533, glysoja_017535, glysoja_017541, glysoja_017553, glysoja_017559, glysoja_017564, glysoja_017566, glysoja_017569, glysoja_017573, glysoja_017589, glysoja_017591,
glysoja_017599, glysoja_017605, glysoja_017609, glysoja_017615, glysoja_017632, glysoja_017638, glysoja_017639, glysoja_017644, glysoja_017646, glysoja_017647, glysoja_017652, glysoja_017654, glysoja_017657, glysoja_017658, glysoja_017659, glysoja_017662, glysoja_017663, glysoja_017685, glysoja_017701, glysoja_017704, glysoja_017706, glysoja_017721, glysoja_017724, glysoja_017734, glysoja_017742,
glysoja_017744, glysoja_017757, glysoja_017760, glysoja_017763, glysoja_017765, glysoja_017784, glysoja_017787, glysoja_017792, glysoja_017804, glysoja_017828, glysoja_017834, glysoja_017835, glysoja_017850, glysoja_017859, glysoja_017862, glysoja_017864, glysoja_017865, glysoja_017866, glysoja_017877, glysoja_017879, glysoja_017882, glysoja_017886, glysoja_017887, glysoja_017888, glysoja_017902,
glysoja_017907, glysoja_017910, glysoja_017913, glysoja_017915, glysoja_017930, glysoja_017950, glysoja_017974, glysoja_017988, glysoja_018009, glysoja_018016, glysoja_018019, glysoja_018025, glysoja_018029, glysoja_018031, glysoja_018033, glysoja_018050, glysoja_018052, glysoja_018068, glysoja_018074, glysoja_018082, glysoja_018084, glysoja_018086, glysoja_018092, glysoja_018094, glysoja_018095,
glysoja_018096, glysoja_018101, glysoja_018108, glysoja_018113, glysoja_018116, glysoja_018122, glysoja_018138, glysoja_018141, glysoja_018147, glysoja_018166, glysoja_018169, glysoja_018170, glysoja_018173, glysoja_018182, glysoja_018184, glysoja_018192, glysoja_018195, glysoja_018208, glysoja_018223, glysoja_018231, glysoja_018236, glysoja_018239, glysoja_018240, glysoja_018245, glysoja_018246,
glysoja_018247, glysoja_018261, glysoja_018268, glysoja_018269, glysoja_018283, glysoja_018288, glysoja_018297, glysoja_018302, glysoja_018309, glysoja_018311, glysoja_018315, glysoja_018317, glysoja_018318, glysoja_018327, glysoja_018334, glysoja_018337, glysoja_018343, glysoja_018346, glysoja_018351, glysoja_018365, glysoja_018372, glysoja_018373, glysoja_018381, glysoja_018384, glysoja_018387,
glysoja_018396, glysoja_018411, glysoja_018421, glysoja_018425, glysoja_018451, glysoja_018452, glysoja_018468, glysoja_018469, glysoja_018476, glysoja_018493, glysoja_018495, glysoja_018506, glysoja_018516, glysoja_018521, glysoja_018528, glysoja_018530, glysoja_018547, glysoja_018552, glysoja_018587, glysoja_018607, glysoja_018626, glysoja_018632, glysoja_018633, glysoja_018634, glysoja_018635,
glysoja_018637, glysoja_018640, glysoja_018647, glysoja_018648, glysoja_018656, glysoja_018676, glysoja_018681, glysoja_018698, glysoja_018709, glysoja_018728, glysoja_018740, glysoja_018746, glysoja_018754, glysoja_018756, glysoja_018760, glysoja_018765, glysoja_018770, glysoja_018772, glysoja_018775, glysoja_018782, glysoja_018783, glysoja_018785, glysoja_018793, glysoja_018797, glysoja_018798,
glysoja_018801, glysoja_018816, glysoja_018823, glysoja_018824, glysoja_018829, glysoja_018834, glysoja_018851, glysoja_018852, glysoja_018859, glysoja_018862, glysoja_018867, glysoja_018872, glysoja_018880, glysoja_018893, glysoja_018897, glysoja_018900, glysoja_018906, glysoja_018912, glysoja_018927, glysoja_018950, glysoja_018968, glysoja_018974, glysoja_018985, glysoja_018995, glysoja_019001,
glysoja_019010, glysoja_019031, glysoja_019085, glysoja_019100, glysoja_019105, glysoja_019108, glysoja_019116, glysoja_019118, glysoja_019119, glysoja_019139, glysoja_019144, glysoja_019162, glysoja_019169, glysoja_019181, glysoja_019186, glysoja_019189, glysoja_019193, glysoja_019196, glysoja_019197, glysoja_019206, glysoja_019210, glysoja_019227, glysoja_019230, glysoja_019233, glysoja_019237,
glysoja_019257, glysoja_019258, glysoja_019262, glysoja_019263, glysoja_019264, glysoja_019267, glysoja_019273, glysoja_019299, glysoja_019300, glysoja_019317, glysoja_019325, glysoja_019334, glysoja_019335, glysoja_019342, glysoja_019347, glysoja_019355, glysoja_019356, glysoja_019357, glysoja_019365, glysoja_019368, glysoja_019380, glysoja_019381, glysoja_019388, glysoja_019398, glysoja_019405,
glysoja_019406, glysoja_019422, glysoja_019432, glysoja_019440, glysoja_019444, glysoja_019445, glysoja_019456, glysoja_019460, glysoja_019464, glysoja_019470, glysoja_019484, glysoja_019491, glysoja_019492, glysoja_019493, glysoja_019515, glysoja_019521, glysoja_019522, glysoja_019524, glysoja_019525, glysoja_019546, glysoja_019547, glysoja_019552, glysoja_019559, glysoja_019569, glysoja_019576,
glysoja_019591, glysoja_019607, glysoja_019621, glysoja_019622, glysoja_019640, glysoja_019644, glysoja_019645, glysoja_019653, glysoja_019654, glysoja_019661, glysoja_019664, glysoja_019665, glysoja_019676, glysoja_019688, glysoja_019689, glysoja_019690, glysoja_019692, glysoja_019696, glysoja_019741, glysoja_019756, glysoja_019758, glysoja_019768, glysoja_019769, glysoja_019772, glysoja_019780,
glysoja_019791, glysoja_019798, glysoja_019802, glysoja_019806, glysoja_019811, glysoja_019815, glysoja_019818, glysoja_019839, glysoja_019851, glysoja_019860, glysoja_019863, glysoja_019867, glysoja_019879, glysoja_019910, glysoja_019923, glysoja_019924, glysoja_019927, glysoja_019930, glysoja_019940, glysoja_019954, glysoja_019969, glysoja_019987, glysoja_019989, glysoja_019992, glysoja_020006,
glysoja_020012, glysoja_020024, glysoja_020038, glysoja_020045, glysoja_020046, glysoja_020049, glysoja_020055, glysoja_020056, glysoja_020067, glysoja_020072, glysoja_020091, glysoja_020098, glysoja_020099, glysoja_020113, glysoja_020123, glysoja_020124, glysoja_020126, glysoja_020136, glysoja_020138, glysoja_020143, glysoja_020147, glysoja_020148, glysoja_020155, glysoja_020168, glysoja_020170,
glysoja_020171, glysoja_020176, glysoja_020179, glysoja_020192, glysoja_020205, glysoja_020225, glysoja_020231, glysoja_020237, glysoja_020244, glysoja_020245, glysoja_020250, glysoja_020256, glysoja_020261, glysoja_020264, glysoja_020283, glysoja_020286, glysoja_020299, glysoja_020313, glysoja_020326, glysoja_020330, glysoja_020335, glysoja_020337, glysoja_020338, glysoja_020348, glysoja_020364,
glysoja_020393, glysoja_020404, glysoja_020440, glysoja_020462, glysoja_020467, glysoja_020518, glysoja_020525, glysoja_020527, glysoja_020543, glysoja_020553, glysoja_020556, glysoja_020557, glysoja_020567, glysoja_020568, glysoja_020588, glysoja_020595, glysoja_020596, glysoja_020608, glysoja_020624, glysoja_020630, glysoja_020641, glysoja_020642, glysoja_020653, glysoja_020656, glysoja_020664,
glysoja_020667, glysoja_020676, glysoja_020694, glysoja_020721, glysoja_020731, glysoja_020736, glysoja_020741, glysoja_020742, glysoja_020744, glysoja_020745, glysoja_020746, glysoja_020769, glysoja_020777, glysoja_020781, glysoja_020791, glysoja_020794, glysoja_020812, glysoja_020819, glysoja_020828, glysoja_020829, glysoja_020844, glysoja_020845, glysoja_020856, glysoja_020866, glysoja_020869,
glysoja_020876, glysoja_020893, glysoja_020911, glysoja_020914, glysoja_020915, glysoja_020917, glysoja_020918, glysoja_020921, glysoja_020924, glysoja_020929, glysoja_020931, glysoja_020932, glysoja_020951, glysoja_020967, glysoja_020976, glysoja_020981, glysoja_020986, glysoja_020990, glysoja_021000, glysoja_021005, glysoja_021011, glysoja_021013, glysoja_021015, glysoja_021016, glysoja_021024,
glysoja_021030, glysoja_021047, glysoja_021049, glysoja_021052, glysoja_021056, glysoja_021060, glysoja_021062, glysoja_021065, glysoja_021066, glysoja_021073, glysoja_021074, glysoja_021075, glysoja_021098, glysoja_021107, glysoja_021112, glysoja_021114, glysoja_021122, glysoja_021125, glysoja_021132, glysoja_021150, glysoja_021165, glysoja_021166, glysoja_021170, glysoja_021192, glysoja_021202,
glysoja_021208, glysoja_021223, glysoja_021236, glysoja_021239, glysoja_021240, glysoja_021242, glysoja_021248, glysoja_021250, glysoja_021270, glysoja_021277, glysoja_021281, glysoja_021317, glysoja_021320, glysoja_021323, glysoja_021325, glysoja_021333, glysoja_021336, glysoja_021339, glysoja_021340, glysoja_021341, glysoja_021343, glysoja_021349, glysoja_021359, glysoja_021365, glysoja_021367,
glysoja_021368, glysoja_021369, glysoja_021376, glysoja_021377, glysoja_021381, glysoja_021398, glysoja_021424, glysoja_021425, glysoja_021429, glysoja_021440, glysoja_021444, glysoja_021454, glysoja_021468, glysoja_021472, glysoja_021492, glysoja_021501, glysoja_021507, glysoja_021508, glysoja_021516, glysoja_021517, glysoja_021519, glysoja_021520, glysoja_021527, glysoja_021540, glysoja_021542,
glysoja_021565, glysoja_021586, glysoja_021587, glysoja_021594, glysoja_021618, glysoja_021631, glysoja_021638, glysoja_021654, glysoja_021663, glysoja_021668, glysoja_021674, glysoja_021675, glysoja_021680, glysoja_021682, glysoja_021683, glysoja_021691, glysoja_021701, glysoja_021705, glysoja_021711, glysoja_021712, glysoja_021717, glysoja_021723, glysoja_021727, glysoja_021734, glysoja_021739,
glysoja_021751, glysoja_021754, glysoja_021756, glysoja_021759, glysoja_021761, glysoja_021766, glysoja_021775, glysoja_021793, glysoja_021799, glysoja_021801, glysoja_021804, glysoja_021810, glysoja_021812, glysoja_021818, glysoja_021824, glysoja_021828, glysoja_021841, glysoja_021853, glysoja_021868, glysoja_021869, glysoja_021886, glysoja_021887, glysoja_021890, glysoja_021895, glysoja_021900,
glysoja_021911, glysoja_021948, glysoja_021949, glysoja_021951, glysoja_021955, glysoja_021960, glysoja_021965, glysoja_021968, glysoja_021970, glysoja_021979, glysoja_021990, glysoja_021995, glysoja_021996, glysoja_022008, glysoja_022010, glysoja_022027, glysoja_022030, glysoja_022055, glysoja_022057, glysoja_022058, glysoja_022068, glysoja_022077, glysoja_022081, glysoja_022087, glysoja_022088,
glysoja_022092, glysoja_022098, glysoja_022105, glysoja_022114, glysoja_022124, glysoja_022128, glysoja_022134, glysoja_022149, glysoja_022156, glysoja_022157, glysoja_022164, glysoja_022165, glysoja_022172, glysoja_022178, glysoja_022185, glysoja_022187, glysoja_022188, glysoja_022190, glysoja_022198, glysoja_022210, glysoja_022211, glysoja_022214, glysoja_022219, glysoja_022223, glysoja_022226,
glysoja_022227, glysoja_022229, glysoja_022237, glysoja_022240, glysoja_022241, glysoja_022246, glysoja_022270, glysoja_022279, glysoja_022282, glysoja_022285, glysoja_022291, glysoja_022295, glysoja_022297, glysoja_022308, glysoja_022320, glysoja_022321, glysoja_022324, glysoja_022327, glysoja_022328, glysoja_022340, glysoja_022356, glysoja_022369, glysoja_022371, glysoja_022372, glysoja_022376,
glysoja_022400, glysoja_022403, glysoja_022404, glysoja_022406, glysoja_022410, glysoja_022415, glysoja_022416, glysoja_022424, glysoja_022425, glysoja_022426, glysoja_022442, glysoja_022445, glysoja_022446, glysoja_022449, glysoja_022455, glysoja_022459, glysoja_022461, glysoja_022466, glysoja_022477, glysoja_022488, glysoja_022491, glysoja_022529, glysoja_022536, glysoja_022543, glysoja_022546,
glysoja_022548, glysoja_022550, glysoja_022559, glysoja_022570, glysoja_022572, glysoja_022579, glysoja_022585, glysoja_022611, glysoja_022613, glysoja_022618, glysoja_022621, glysoja_022641, glysoja_022654, glysoja_022656, glysoja_022664, glysoja_022675, glysoja_022679, glysoja_022684, glysoja_022685, glysoja_022708, glysoja_022728, glysoja_022729, glysoja_022753, glysoja_022761, glysoja_022762,
glysoja_022768, glysoja_022775, glysoja_022778, glysoja_022783, glysoja_022790, glysoja_022792, glysoja_022793, glysoja_022798, glysoja_022799, glysoja_022808, glysoja_022814, glysoja_022822, glysoja_022829, glysoja_022831, glysoja_022839, glysoja_022842, glysoja_022846, glysoja_022847, glysoja_022848, glysoja_022852, glysoja_022878, glysoja_022881, glysoja_022902, glysoja_022903, glysoja_022905,
glysoja_022906, glysoja_022919, glysoja_022923, glysoja_022931, glysoja_022932, glysoja_022942, glysoja_022945, glysoja_022955, glysoja_022957, glysoja_022958, glysoja_022960, glysoja_022963, glysoja_022972, glysoja_022974, glysoja_022978, glysoja_022984, glysoja_023021, glysoja_023025, glysoja_023026, glysoja_023042, glysoja_023044, glysoja_023045, glysoja_023066, glysoja_023068, glysoja_023070,
glysoja_023076, glysoja_023089, glysoja_023098, glysoja_023109, glysoja_023119, glysoja_023120, glysoja_023122, glysoja_023135, glysoja_023141, glysoja_023145, glysoja_023152, glysoja_023155, glysoja_023157, glysoja_023171, glysoja_023172, glysoja_023177, glysoja_023179, glysoja_023185, glysoja_023202, glysoja_023204, glysoja_023206, glysoja_023207, glysoja_023210, glysoja_023211, glysoja_023215,
glysoja_023217, glysoja_023220, glysoja_023230, glysoja_023238, glysoja_023239, glysoja_023251, glysoja_023253, glysoja_023257, glysoja_023262, glysoja_023263, glysoja_023298, glysoja_023301, glysoja_023304, glysoja_023305, glysoja_023321, glysoja_023340, glysoja_023341, glysoja_023355, glysoja_023377, glysoja_023382, glysoja_023392, glysoja_023407, glysoja_023413, glysoja_023416, glysoja_023417,
glysoja_023420, glysoja_023423, glysoja_023427, glysoja_023428, glysoja_023434, glysoja_023437, glysoja_023454, glysoja_023477, glysoja_023479, glysoja_023498, glysoja_023510, glysoja_023513, glysoja_023518, glysoja_023544, glysoja_023551, glysoja_023561, glysoja_023563, glysoja_023566, glysoja_023569, glysoja_023570, glysoja_023574, glysoja_023576, glysoja_023577, glysoja_023578, glysoja_023580,
glysoja_023582, glysoja_023592, glysoja_023598, glysoja_023606, glysoja_023610, glysoja_023626, glysoja_023627, glysoja_023629, glysoja_023630, glysoja_023632, glysoja_023634, glysoja_023639, glysoja_023642, glysoja_023645, glysoja_023649, glysoja_023658, glysoja_023671, glysoja_023676, glysoja_023687, glysoja_023710, glysoja_023729, glysoja_023733, glysoja_023735, glysoja_023746, glysoja_023756,
glysoja_023774, glysoja_023783, glysoja_023815, glysoja_023816, glysoja_023827, glysoja_023831, glysoja_023832, glysoja_023834, glysoja_023840, glysoja_023852, glysoja_023856, glysoja_023862, glysoja_023873, glysoja_023879, glysoja_023882, glysoja_023884, glysoja_023887, glysoja_023889, glysoja_023893, glysoja_023896, glysoja_023904, glysoja_023928, glysoja_023929, glysoja_023944, glysoja_023956,
glysoja_023959, glysoja_023960, glysoja_023965, glysoja_023971, glysoja_023974, glysoja_023980, glysoja_023986, glysoja_023991, glysoja_024000, glysoja_024011, glysoja_024014, glysoja_024020, glysoja_024027, glysoja_024032, glysoja_024033, glysoja_024037, glysoja_024039, glysoja_024041, glysoja_024048, glysoja_024058, glysoja_024061, glysoja_024075, glysoja_024076, glysoja_024078, glysoja_024084,
glysoja_024086, glysoja_024100, glysoja_024107, glysoja_024114, glysoja_024120, glysoja_024126, glysoja_024131, glysoja_024144, glysoja_024147, glysoja_024170, glysoja_024192, glysoja_024196, glysoja_024201, glysoja_024206, glysoja_024211, glysoja_024212, glysoja_024216, glysoja_024219, glysoja_024226, glysoja_024228, glysoja_024234, glysoja_024236, glysoja_024245, glysoja_024254, glysoja_024261,
glysoja_024269, glysoja_024280, glysoja_024290, glysoja_024294, glysoja_024301, glysoja_024319, glysoja_024324, glysoja_024326, glysoja_024329, glysoja_024336, glysoja_024340, glysoja_024342, glysoja_024345, glysoja_024350, glysoja_024356, glysoja_024372, glysoja_024406, glysoja_024422, glysoja_024433, glysoja_024474, glysoja_024480, glysoja_024488, glysoja_024489, glysoja_024493, glysoja_024496

Regulon: glysoja_006868 targets
